# Escherichia coli STB20-1

Carbohydrate-active enzymes of this genome, by CAZy family (locus or protein name [GenBank protein]).
Taxonomy ID: 562
Lineage: cellular organisms; Bacteria; Pseudomonadati; Pseudomonadota; Gammaproteobacteria; Enterobacterales; Enterobacteriaceae; Escherichia
Glycoside Hydrolases (GH) in 43 proteins; GlycosylTransferases (GT) in 41 proteins; Carbohydrate Esterases (CE) in 6 proteins; Carbohydrate-Binding Modules (CBM) in 9 proteins

GH1 (3): FIP50_04340 (BglA) [QIP95376.1]; FIP50_05205 (AscB) [QIP95536.1]; FIP50_22575 (BglB) [QIP98611.1]
GH2 (3): FIP50_11180 (UidA) [QIP96599.1]; FIP50_03280 (EbgA) [QIP95195.1]; FIP50_17075 (LacZ) [QIP97657.1]
GH3 (2): FIP50_08190 (BglX) [QIP96076.1]; FIP50_13460 (NagZ) [QIP96997.1]
GH4 (2): FIP50_10565 (CelF) [QIP96488.1]; FIP50_20550 (MelA) [QIP98265.1]
GH8 (1): FIP50_00995 (BcsZ) [QIP94768.1]
GH13 (4): FIP50_12480 (YcjM) [QIP96823.1]; FIP50_00795 (MalS) [QIP94730.1]; FIP50_09525 (AmyA) [QIP96300.1]; FIP50_19940 (TreC) [QIP98151.1]
GH23 (4): FIP50_06085 (MltF) [QIP95685.1]; FIP50_13125 (EmtA) [QIP96935.1]; FIP50_04025 (MltC) [QIP95319.1]; FIP50_19280 (SltY) [QIP98040.1]
GH23+CBM50+CBM50 (1): FIP50_18175 (MltD) [QIP97842.1]
GH25 (1): FIP50_08340 [QIP96104.1]
GH31 (1): FIP50_00245 (YicI) [QIP94626.1]
GH37 (2): FIP50_01055 (TreF) [QIP94780.1]; FIP50_13105 (TreA) [QIP96931.1]
GH38 (1): FIP50_15330 (MngB) [QIP97348.1]
GH63 (1): FIP50_03260 (YgjK) [QIP95191.1]
GH65 (1): FIP50_12445 (YcjT) [QIP96816.1]
GH73 (1): FIP50_13585 (FlgJ) [QIP97022.1]
GH77 (1): FIP50_01560 (MalQ) [QIP94876.1]
GH102 (1): FIP50_04735 (MltA) [QIP95447.1]
GH103 (1): FIP50_05280 (MltB) [QIP95550.1]
GH104 (2): FIP50_08975 [QIP96216.1]; FIP50_17860 [QIP97785.1]
GH127 (1): FIP50_00720 [QIP94716.1]
GH186 (2): FIP50_13740 (MdoG) [QIP97052.1]; FIP50_12055 (OpgD) [QIP96748.1]
GHnc (2): FIP50_00800 [QIP94731.1]; FIP50_13510 (YceG) [QIP97007.1]
GT2 (10): FIP50_08565 (WcaE) [QIP96143.1]; FIP50_13735 (MdoH) [QIP97051.1]; FIP50_08685 [QIP96166.1]; FIP50_13850 (PgaC) [QIP97073.1]; FIP50_00530 (WaaH) [QIP94681.1]; FIP50_07580 (ArnC) [QIP95959.1]; FIP50_08675 [QIP96164.1]; FIP50_00985 (BcsA) [QIP94766.1]; FIP50_08545 (WcaA) [QIP96139.1]; FIP50_16995 [QIP97643.1]
GT4 (4): FIP50_08620 (WcaL) [QIP96153.1]; FIP50_00465 (WaaB) [QIP94668.1]; FIP50_08590 (WcaI) [QIP96147.1]; FIP50_00450 (RfaG) [QIP94665.1]
GT5 (1): FIP50_01500 (GlgA) [QIP94865.1]
GT8 (2): FIP50_00470 (WaaO) [QIP94669.1]; FIP50_00475 (RfaJ) [QIP94670.1]
GT9 (4): FIP50_00490 [QIP94673.1]; FIP50_00505 (RfaF) [QIP94676.1]; FIP50_00445 (RfaQ) [QIP94664.1]; FIP50_00500 (RfaC) [QIP94675.1]
GT19 (1): FIP50_18325 (LpxB) [QIP97866.1]
GT20 (1): FIP50_09735 (OtsA) [QIP96334.1]
GT26 (1): FIP50_22215 (RffM) [QIP98548.1]
GT28 (1): FIP50_18765 (MurG) [QIP97950.1]
GT30 (1): FIP50_00440 (WaaA) [QIP94663.1]
GT35 (2): FIP50_01505 (GlgP) [QIP94866.1]; FIP50_01555 (MalP) [QIP94875.1]
GT51 (4): FIP50_02615 (MtgA) [QIP95068.1]; FIP50_01660 (MrcA) [QIP94895.1]; FIP50_06280 (PbpC) [QIP95724.1]; FIP50_18490 (MrcB) [QIP97898.1]
GT56 (1): FIP50_22225 (RffT) [QIP98550.1]
GT73 (1): FIP50_00485 (WaaZ) [QIP94672.1]
GT83 (1): FIP50_07565 (ArnT) [QIP95956.1]
GT119 (2): FIP50_15780 (MrdB) [QIP97421.1]; FIP50_18770 (FtsW) [QIP97951.1]
GT120 (1): FIP50_22220 (WzyE) [QIP98549.1]
GT121 (1): FIP50_00495 (WaaL) [QIP94674.1]
GT132 (1): FIP50_08670 (WzY) [QIP96163.1]
GTnc (1): FIP50_08555 (WcaC) [QIP96141.1]
CE4+GH153 (1): FIP50_13845 (PgaB) [QIP97072.1]
CE8 (1): FIP50_15120 [QIP97314.1]
CE9 (2): FIP50_02990 (NagA) [QIP95138.1]; FIP50_15600 (NagA) [QIP97396.1]
CE11 (1): FIP50_18735 (LpxC) [QIP97944.1]
CEnc (1): FIP50_10570 (ChbG) [QIP96489.1]
CBM5+CBM5+CBM5+CBM5+CBM5+GH18 (1): FIP50_01955 (ChiA) [QIP94950.1]
CBM34+GH13 (1): FIP50_16795 (MalZ) [QIP97610.1]
CBM48+GH13 (2): FIP50_01485 (GlgB) [QIP94862.1]; FIP50_01490 (GlgX) [QIP94863.1]
CBM50 (4): FIP50_09930 (MepM) [QIP96370.1]; FIP50_04525 [QIP95412.1]; FIP50_05070 (NlpD) [QIP95510.1]; FIP50_05460 (KbP) [QIP95581.1]